Energy Metabolism in Marinobacter lutaoensis T5054
Subsystem of EMBL GEMs Marinobacter lutaoensis T5054, a genome-scale metabolic model of Marinobacter lutaoensis T5054. It holds 3 reactions and 1 gene.
The model file names no subsystems; reactions are grouped by the subsystem or pathway that their identifiers have in BiGG, VMH, KEGG or MetaCyc, so a group may be only a fragment of its pathway.

1. Quinon:iron(III) oxidoreductase (FERIRDe)
   2 Fe3+ [extracellular space] + Ubiquinol [cytosol] => 2 Fe2+ [extracellular space] + 2 H+ [extracellular space] + Ubiquinone [cytosol]

2. Cytochrome b Cytochrome c electron transfer (CYTBCYTC)
   Ferrocytochrome c C42H53FeN8O6S2 + Ferricytochrome c <=> Ferricytochrome b + Ferrocytochrome C  (cytosol)
   Genes: WP_076723619.1

3. Cytochrome b Menaquinone oxidoreductase (CYTBMQOR2pp)
   Menaquinol 8 [cytosol] + 2 Ferricytochrome b [cytosol] => Menaquinone 8 [cytosol] + 2 H+ [periplasm] + 2 Ferrocytochrome c C42H53FeN8O6S2 [cytosol]